Propanoyl-CoA degradation in Chloropsis hardwickii

Class: Metabolic intermediate metabolism. Proteins placed by automatic annotation (unreviewed entries).

Sub-pathway: succinyl-CoA from propanoyl-CoA
Step 1 of 3: propionyl-CoA carboxylase (EC 6.4.1.3). Genes: Pcca (CHLHAR_R12617, A0A850UNW9)
  propanoyl-CoA + hydrogencarbonate + ATP = (S)-methylmalonyl-CoA + ADP + phosphate + H(+) [RHEA:23720]
  butanoyl-CoA + hydrogencarbonate + ATP = (2S)-ethylmalonyl-CoA + ADP + phosphate + H(+) [RHEA:59520]
